# Vesicle trafficking > vesicle tethering > activation of RAB-GTPase activities > Rab GTPase-activating protein

Organism: Solanum tuberosum
Source: MapMan bin assignment (Mercator4 v7, UniTato)

Genes assigned to this bin (1):
- Soltu.DM.03G010160

Identifier: 22.7.2.9
Parent bin: Vesicle trafficking > vesicle tethering > activation of RAB-GTPase activities
